EMBL GEMs Thermonema rossianum DSM 10300: Pyruvate metabolism
Organism: Thermonema rossianum DSM 10300
3 reactions.
The model file names no subsystems; reactions are grouped by the subsystem or pathway that their identifiers have in BiGG, VMH, KEGG or MetaCyc, so a group may be only a fragment of its pathway.

- Acetate + ATP <-> Acetyl phosphate + ADP in the cytosol. Acetate kinase (EC 2.7.2.15), no gene assigned.
- Acetate + ATP + CoA -> Acetyl-CoA + AMP + Diphosphate in the cytosol. Acetyl-CoA synthetase (EC 6.2.1.1), no gene assigned.
- Acetol + H+ + NADPH -> (S)-Propane-1,2-diol + NADP+ in the cytosol. Aldose reductase (acetol), no gene assigned.